Protein modification > phosphorylation > STE kinase superfamily > MAP3K-WNK kinase
Arabidopsis thaliana, MapMan bin assignment (Mercator4 X4, Ensembl Plants 39)

Identifier: 18.8.2.4
Parent bin: Protein modification > phosphorylation > STE kinase superfamily

Genes assigned to this bin (10):
- WNK7 (Protein kinase superfamily protein)
- WNK5 (with no lysine (K) kinase 5)
- WNK4 (with no lysine (K) kinase 4)
- WNK8 (with no lysine (K) kinase 8)
- WNK3 (with no lysine (K) kinase 3)
- WNK10 (with no lysine (K) kinase 10)
- WNK2 (with no lysine (K) kinase 2)
- WNK6 (with no lysine (K) kinase 6)
- WNK1 (with no lysine (K) kinase 1)
- WNK9 (Protein kinase superfamily protein)
